RNA biosynthesis > RNA polymerase II-dependent transcription > transcription initiation > TFIIh basal transcription factor complex > CAK kinase module > scaffolding component TFB3
Elaeis guineensis, MapMan bin assignment (PLAZA 5.0)

Identifier: 15.3.3.5.2.3
Parent bin: RNA biosynthesis > RNA polymerase II-dependent transcription > transcription initiation > TFIIh basal transcription factor complex > CAK kinase module

Genes assigned to this bin (2):
- p5.00_sc00001_p0868
- p5.00_sc00350_p0001
